Organism: Spirodela polyrhiza
Source: MapMan bin assignment (PLAZA 5.0)

Peroxisomal (1):
Spipo0G0129800

Non-peroxisomal (2):
Spipo26G0004100, Spipo26G0004200

MapMan bin: Photosynthesis > photorespiration > hydroxypyruvate reductase activities
Identifier: 1.3.6
Parent bin: Photosynthesis > photorespiration
Child terms with annotated genes: Photosynthesis > photorespiration > hydroxypyruvate reductase activities > peroxisomal hydroxypyruvate reductase (HPR1) (1); Photosynthesis > photorespiration > hydroxypyruvate reductase activities > non-peroxisomal hydroxypyruvate reductase (HPR) (2)
